A KEGG organism pathway
Organism: Leptosomus discolor (cuckoo roller) (Eukaryotes > Animals > Birds > other Telluraves)
Projected from a reference pathway through KEGG orthologs, so not all of it need apply to this organism.

Interactions and regulation (reference wiring, genes placed by orthology):
- Key: -> activation, -| inhibition, => induced expression, =| repressed expression, --- binding, -+- dissociation, ..> indirect effect, -/- lost interaction, ... state change.
- TGFB2/TGFB3 -> TGFBR1/TGFBR2/104349491 [TGFBR2]
- TGFBR1/TGFBR2/104349491 [TGFBR2] -> SMAD2/SMAD3
- CDK6 --- CCND1/CCND2/CCND3
- the complex of CDK6 + CCND1/CCND2/CCND3 -| RB1/RBL1/RBL2 (phosphorylation)
- RB1/RBL1/RBL2 -| E2F1 group (E2F1, E2F3, E2F5, E2F4)
- E2F1 group => MYBL2; FOXM1
- MYBL2 --- LIN9 group (LIN9, LIN52, LIN54, RBBP4)
- FOXM1 --- LIN9 group
- PIK3CB group (PIK3CB, PIK3CA, PIK3CD, PIK3R3, PIK3R1, PIK3R2) -| FOXO1/FOXO3 (indirect effect)
- FOXO1/FOXO3 --- SMAD2/SMAD3
- SIRT1 -| FOXO3
- FOXO3 => CDKN1A/104351847 [CDKN1A]
- CDKN1A/104351847 [CDKN1A] -| CCNA1/CCNA2; CCNE1/CCNE2; the complex of CDK6 + CCND1/CCND2/CCND3
- the complex of CDK6 + CCND1/CCND2/CCND3 -| RB1/RBL1/RBL2 (phosphorylation)
- CCNE1/CCNE2 -| RB1/RBL1/RBL2 (phosphorylation)
- CCNA1/CCNA2 -> MYBL2 (phosphorylation)
- PTEN -| Phosphatidylinositol-3,4,5-trisphosphate
- Phosphatidylinositol-3,4,5-trisphosphate -> AKT3/AKT1
- AKT3/AKT1 -| FOXO3; TSC1/TSC2 (phosphorylation)
- TSC1/TSC2 -| RHEB
- RHEB -> MTOR
- the complex of SMAD2/SMAD3 + FOXO1/FOXO3 => CDKN1A/104351847 [CDKN1A]
- CDKN1A/104351847 [CDKN1A] -| CCNE1/CCNE2
- CCNE1/CCNE2 -| RB1/RBL1/RBL2 (phosphorylation)
- KRAS group (KRAS, NRAS, RRAS2, MRAS, HRAS) -> PIK3CB group; RASSF5; RAF1
- KRAS group -> Hydroxyl radical/Hydrogen peroxide
- PIK3CB group -> Phosphatidylinositol-3,4,5-trisphosphate
- RASSF5 -> HIPK1/HIPK2/HIPK3; PPP1CB/PPP1CC
- PPP1CB/PPP1CC -> RB1/RBL1/RBL2 (dephosphorylation)
- RAF1 -> MAP2K1/MAP2K2 (phosphorylation)
- MAP2K1/MAP2K2 -> MAPK1 (phosphorylation)
- MAPK1 -> ETS1; MAPK11 group (MAPK11, MAPK13, MAPK14, MAPK12) (phosphorylation)
- Hydroxyl radical/Hydrogen peroxide -> MAP2K3/MAP2K6
- MAP2K3/MAP2K6 -> MAPK11 group (phosphorylation)
- the complex of RASSF5 + FBXW11/BTRC -| MDM2
- the complex of MRE11 + RAD50 + NBN --- RAD50
- the complex of MRE11 + RAD50 + NBN -> ATM (phosphorylation)
- ATM -| SQSTM1
- ATM -> CHEK2 (phosphorylation)
- SQSTM1 -| GATA4
- GATA4 => TRAF3IP2
- TRAF3IP2 -> NFKB1 (indirect effect)
- the complex of RAD9B + RAD1 + HUS1 --- RAD1
- the complex of RAD9B + RAD1 + HUS1 -> ATR (phosphorylation)
- ATR -| SQSTM1
- CDC25A -> the complex of CDK1 + CCNB1/CCNB2; CCNE1/CCNE2; the complex of CDK6 + CCND1/CCND2/CCND3
- CCNE1/CCNE2 -| RB1/RBL1/RBL2 (phosphorylation)
- the complex of CDK6 + CCND1/CCND2/CCND3 -| RB1/RBL1/RBL2 (phosphorylation)
- GADD45B/GADD45G -| the complex of CDK1 + CCNB1/CCNB2
- CDK1 --- CCNB1/CCNB2
- Sirolimus -| MTOR
- MTOR -| EIF4EBP1 (phosphorylation)
- Calcium cation -> CALM1 group (CALM1, CALM2, CALML4, 104343512 [CALM]); CAPN11/104350930 [CAPN2]
- CALM1 group -> PPP3CA group (PPP3CA, PPP3CC, PPP3CB, PPP3R1)
- PPP3CA group -> NFATC1 group (NFATC1, NFATC2, NFATC3, 104354767 [NFATC1]) (dephosphorylation)
- SLC25A5/SLC25A4/SLC25A6 --- the complex of SLC25A5/SLC25A4/SLC25A6 + VDAC1/VDAC2/VDAC3 + PPID

Genes:
- TGFB2 (104349792): transforming growth factor beta-2 [K13376]
- TGFB3 (104344552): transforming growth factor beta-3 [K13377]
- TGFBR1 (104345327): TGF-beta receptor type-1 isoform X1 [K04674; EC 2.7.11.30]
- TGFBR2 (104349047): TGF-beta receptor type-2 [K04388; EC 2.7.11.30]
- 104349491: LOW QUALITY PROTEIN: TGF-beta receptor type-2-like [K04388; EC 2.7.11.30]
- SMAD2 (104343998): mothers against decapentaplegic homolog 2 isoform X1 [K04500]
- SMAD3 (104354424): mothers against decapentaplegic homolog 3 [K23605]
- CDK6 (104350804): cyclin-dependent kinase 6 [K02091; EC 2.7.11.22]
- CCND1 (104341693): G1/S-specific cyclin-D1 [K04503]
- CCND2 (104341678): G1/S-specific cyclin-D2 [K10151]
- CCND3 (104352406): G1/S-specific cyclin-D3 [K10152]
- RB1 (104340408): retinoblastoma-associated protein [K06618]
- RBL1 (104353308): retinoblastoma-like protein 1 [K04681]
- RBL2 (104350626): retinoblastoma-like protein 2 [K16332]
- E2F1 (104341983): transcription factor E2F1 [K17454]
- E2F3 (104342918): transcription factor E2F3 [K06620]
- E2F5 (104347157): transcription factor E2F5 [K04682]
- E2F4 (104348226): LOW QUALITY PROTEIN: transcription factor E2F4 [K04682]
- PIK3CB (104351828): phosphatidylinositol 4,5-bisphosphate 3-kinase catalytic subunit beta isoform [K00922; EC 2.7.1.153]
- PIK3CA (104352555): LOW QUALITY PROTEIN: phosphatidylinositol 4,5-bisphosphate 3-kinase catalytic subunit alpha isoform [K00922; EC 2.7.1.153]
- PIK3CD (104344139): phosphatidylinositol 4,5-bisphosphate 3-kinase catalytic subunit delta isoform [K00922; EC 2.7.1.153]
- PIK3R3 (104341169): phosphatidylinositol 3-kinase regulatory subunit gamma [K02649]
- PIK3R1 (104350040): phosphatidylinositol 3-kinase regulatory subunit alpha isoform X1 [K02649]
- PIK3R2 (104350597): phosphatidylinositol 3-kinase regulatory subunit beta [K02649]
- FOXO1 (104355122): LOW QUALITY PROTEIN: forkhead box protein O1 [K07201]
- FOXO3 (104344837): forkhead box protein O3 [K09408]
- CDKN1A (104351310): cyclin-dependent kinase inhibitor 1 [K06625]
- 104351847: cyclin-dependent kinase inhibitor 1-like [K06625]
- CCNE1 (104341086): G1/S-specific cyclin-E1 [K06626]
- CCNE2 (104352699): G1/S-specific cyclin-E2 [K06626]
- KRAS (104346358): GTPase KRas isoform X1 [K07827]
- NRAS (104346001): GTPase NRas [K07828]
- RRAS2 (104352204): ras-related protein R-Ras2 [K07830]
- MRAS (104351226): ras-related protein M-Ras [K07831]
- HRAS (104354294): GTPase HRas [K02833]
- AKT3 (104347389): RAC-gamma serine/threonine-protein kinase [K04456; EC 2.7.11.1]
- AKT1 (104354127): RAC-alpha serine/threonine-protein kinase [K04456; EC 2.7.11.1]
- TSC1 (104351575): LOW QUALITY PROTEIN: hamartin [K07206]
- TSC2 (104352218): LOW QUALITY PROTEIN: tuberin [K07207]
- RHEB (104341288): GTP-binding protein Rheb [K07208]
- MTOR (104355097): LOW QUALITY PROTEIN: serine/threonine-protein kinase mTOR [K07203; EC 2.7.11.1]
- PTEN (104352410): phosphatidylinositol 3,4,5-trisphosphate 3-phosphatase and dual-specificity protein phosphatase PTEN [K01110; EC 3.1.3.16, 3.1.3.48, 3.1.3.67]
- SIRT1 (104346099): NAD-dependent protein deacetylase sirtuin-1 [K11411; EC 2.3.1.286]
- CCNA1 (104340992): cyclin-A1 [K06627]
- CCNA2 (104341160): cyclin-A2 [K06627]
- MYBL2 (104353818): myb-related protein B [K21769]
- LIN9 (104340709): protein lin-9 homolog isoform X1 [K21773]
- LIN52 (104348653): protein lin-52 homolog [K21775]
- LIN54 (104340690): protein lin-54 homolog isoform X1 [K21776]
- RBBP4 (104340670): histone-binding protein RBBP4 [K10752]
- FOXM1 (104351935): LOW QUALITY PROTEIN: forkhead box protein M1 [K09406]
- MDM2 (104344817): E3 ubiquitin-protein ligase Mdm2 isoform X1 [K06643; EC 2.3.2.27]
- RASSF5 (104346053): ras association domain-containing protein 5 [K08015]
- FBXW11 (104352605): F-box/WD repeat-containing protein 11 [K03362]
- BTRC (104343471): F-box/WD repeat-containing protein 1A [K03362]
- HIPK1 (104346265): LOW QUALITY PROTEIN: homeodomain-interacting protein kinase 1 [K08826; EC 2.7.11.1]
- HIPK2 (104349386): homeodomain-interacting protein kinase 2 isoform X1 [K08826; EC 2.7.11.1]
- HIPK3 (104350559): homeodomain-interacting protein kinase 3 [K08826; EC 2.7.11.1]
- PPP1CB (104351175): serine/threonine-protein phosphatase PP1-beta catalytic subunit [K06269; EC 3.1.3.16]
- PPP1CC (104340958): serine/threonine-protein phosphatase PP1-gamma catalytic subunit [K06269; EC 3.1.3.16]
- RAF1 (104354943): RAF proto-oncogene serine/threonine-protein kinase isoform X1 [K04366; EC 2.7.11.1]
- MAP2K1 (104344158): dual specificity mitogen-activated protein kinase kinase 1-like [K04368; EC 2.7.12.2]
- MAP2K2 (104349592): dual specificity mitogen-activated protein kinase kinase 2 [K04369; EC 2.7.12.2]
- MAPK1 (104343823): LOW QUALITY PROTEIN: mitogen-activated protein kinase 1-like [K04371; EC 2.7.11.24]
- ETS1 (104348313): protein C-ets-1 [K02678]
- MAP2K3 (104342452): dual specificity mitogen-activated protein kinase kinase 3 [K04432; EC 2.7.12.2]
- MAP2K6 (104346570): dual specificity mitogen-activated protein kinase kinase 6 [K04433; EC 2.7.12.2]
- MAPK11 (104350868): mitogen-activated protein kinase 11-like [K04441; EC 2.7.11.24]
- MAPK13 (104343723): mitogen-activated protein kinase 13 [K04441; EC 2.7.11.24]
- MAPK14 (104343731): mitogen-activated protein kinase 14 [K04441; EC 2.7.11.24]
- MAPK12 (104345286): mitogen-activated protein kinase 12 [K04441; EC 2.7.11.24]
- GADD45B (104343232): growth arrest and DNA damage-inducible protein GADD45 beta [K04402]
- GADD45G (104343790): growth arrest and DNA damage-inducible protein GADD45 gamma [K04402]
- CDK1 (104347429): cyclin-dependent kinase 1 isoform X1 [K02087; EC 2.7.11.22, 2.7.11.23]
- CCNB1 (104351726): G2/mitotic-specific cyclin-B1-like [K05868]
- CCNB2 (104339792): G2/mitotic-specific cyclin-B2 [K21770]
- MRE11 (104350238): double-strand break repair protein MRE11A [K10865]
- RAD50 (104345672): DNA repair protein RAD50 [K10866; EC 3.6.-.-]
- NBN (104353002): nibrin [K10867]
- ATM (104348694): LOW QUALITY PROTEIN: serine-protein kinase ATM-like [K04728; EC 2.7.11.1]
- CHEK2 (104339794): serine/threonine-protein kinase Chk2 [K06641; EC 2.7.11.1]
- RAD9B (104341209): cell cycle checkpoint control protein RAD9B [K10995]
- RAD1 (104342951): LOW QUALITY PROTEIN: cell cycle checkpoint protein RAD1 [K02830; EC 3.1.11.2]
- HUS1 (104341087): checkpoint protein HUS1 [K10903]
- ATR (104355056): LOW QUALITY PROTEIN: serine/threonine-protein kinase ATR [K06640; EC 2.7.11.1]
- CDC25A (104349517): M-phase inducer phosphatase 1 [K06645; EC 3.1.3.48]
- SQSTM1 (104340748): sequestosome-1 isoform X1 [K14381]
- GATA4 (104344601): transcription factor GATA-4 isoform X1 [K09183]
- TRAF3IP2 (104348796): adapter protein CIKS [K21124]
- NFKB1 (104346188): nuclear factor NF-kappa-B p105 subunit [K02580]
- IL6 (104345065): interleukin-6 [K05405]
- 104352134: interleukin-8-like [K10030]
- 104353561: interleukin-8-like [K10030]
- 104341771: interleukin-8 [K10030]
- IGFBP3 (104345759): insulin-like growth factor-binding protein 3 [K10138]
- EIF4EBP1 (104345951): eukaryotic translation initiation factor 4E-binding protein 1 [K07205]
- MAPKAPK2 (104351286): MAP kinase-activated protein kinase 2 [K04443; EC 2.7.11.1]
- CACNA1D (104342482): LOW QUALITY PROTEIN: voltage-dependent L-type calcium channel subunit alpha-1D [K04851]
- TRPV4 (104347102): transient receptor potential cation channel subfamily V member 4 [K04973]
- CAPN11 (104344277): calpain-1 catalytic subunit [K01367; EC 3.4.22.52]
- 104350930: LOW QUALITY PROTEIN: calpain-2 catalytic subunit-like [K03853; EC 3.4.22.53]
- CALM1 (104350849): LOW QUALITY PROTEIN: calmodulin-A-like [K02183]
- CALM2 (104347808): calmodulin-A [K02183]
- 104343512: calmodulin, striated muscle [K02183]
- CALML4 (104349915): calmodulin-like protein 4 [K02183]
- PPP3CA (104351917): serine/threonine-protein phosphatase 2B catalytic subunit alpha isoform [K04348; EC 3.1.3.16]
- PPP3CC (104347110): serine/threonine-protein phosphatase 2B catalytic subunit gamma isoform [K04348; EC 3.1.3.16]
- PPP3CB (104354251): serine/threonine-protein phosphatase 2B catalytic subunit beta isoform isoform X1 [K04348; EC 3.1.3.16]
- PPP3R1 (104349093): calcineurin subunit B type 1 [K06268]
- NFATC1 (104351188): nuclear factor of activated T-cells, cytoplasmic 1 [K04446]
- 104354767: nuclear factor of activated T-cells, cytoplasmic 1-like [K04446]
- NFATC2 (104353697): nuclear factor of activated T-cells, cytoplasmic 2 [K17332]
- NFATC3 (104354544): LOW QUALITY PROTEIN: nuclear factor of activated T-cells, cytoplasmic 3-like [K17333]
- ITPR1 (104349675): LOW QUALITY PROTEIN: inositol 1,4,5-trisphosphate receptor type 1-like [K04958]
- ITPR3 (104349817): inositol 1,4,5-trisphosphate receptor type 3 [K04960]
- SLC25A5 (104341493): ADP/ATP translocase 2 [K05863]
- SLC25A4 (104345020): ADP/ATP translocase 1-like [K05863]
- SLC25A6 (104350499): ADP/ATP translocase 1 [K05863]
- PPID (104348204): peptidyl-prolyl cis-trans isomerase D [K05864; EC 5.2.1.8]
- VDAC1 (104341010): voltage-dependent anion-selective channel protein 1 [K05862]
- VDAC2 (104341654): voltage-dependent anion-selective channel protein 2 isoform X1 [K15040]
- VDAC3 (104341608): voltage-dependent anion-selective channel protein 3 isoform X1 [K15041]
- MCU (104342769): calcium uniporter protein, mitochondrial [K20858]

This pathway is Cellular senescence - Leptosomus discolor (cuckoo roller).
KEGG pathway ldi04218
Class: Cellular Processes > Cell growth and death

Cellular senescence is a state of irreversible cellular arrest and can be triggered by a number of factors, such as telomere shortening, oncogene activation, irradiation, DNA damage and oxidative stress. It is characterized by enlarged flattened morphology, senescence-associated beta-galactosidase (SA-b-gal) activity, secretion of inflammatory cytokines, growth factors and matrix metalloproteinases, as part of the senescence-associated secretory phenotype (SASP). Cellular senescence is functionally associated with many biological processes including aging, tumor suppression, placental biology, embryonic development, and wound healing.
